# Vitamin B6 metabolism - Xanthomonas axonopodis Xac29-1
KEGG pathway xao00750
Organism: Xanthomonas axonopodis Xac29-1 (Prokaryotes > Bacteria > other Gammaproteobacteria > Xanthomonas)
Genes are placed on KEGG's reference pathway by orthology. The organism may not use every step.
Only part of this genome's gene assignments is listed here.
Class: Metabolism > Metabolism of cofactors and vitamins

Pyridoxal phosphate biosynthesis, erythrose-4P => pyridoxal-P (module M00124, partly present)
1) D-Erythrose 4-phosphate <=> 4-Phospho-D-erythronate. Reaction R01825.
2) 4-Phospho-D-erythronate <=> 2-Oxo-3-hydroxy-4-phosphobutanoate. Reaction R04210.
3) 2-Oxo-3-hydroxy-4-phosphobutanoate <=> O-Phospho-4-hydroxy-L-threonine. O-Phospho-4-hydroxy-L-threonine + 2-Oxoglutarate <=> 2-Oxo-3-hydroxy-4-phosphobutanoate + L-Glutamate (R05085, EC 2.6.1.52). Catalysed by phosphoserine aminotransferase: XAC29_08300.
4) O-Phospho-4-hydroxy-L-threonine => 2-Amino-3-oxo-4-phosphonooxybutyrate. O-Phospho-4-hydroxy-L-threonine + NAD+ <=> 2-Amino-3-oxo-4-phosphonooxybutyrate + NADH + H+ (R05681, EC 1.1.1.262). Catalysed by 4-hydroxythreonine-4-phosphate dehydrogenase: pdxA (XAC29_04400).
5) 2-Amino-3-oxo-4-phosphonooxybutyrate => 3-Amino-2-oxopropyl phosphate. 2-Amino-3-oxo-4-phosphonooxybutyrate <=> 3-Amino-2-oxopropyl phosphate + CO2 (R07406, EC 1.1.1.262). Catalysed by 4-hydroxythreonine-4-phosphate dehydrogenase: pdxA.
6) 3-Amino-2-oxopropyl phosphate => Pyridoxine phosphate. 3-Amino-2-oxopropyl phosphate + 1-Deoxy-D-xylulose 5-phosphate <=> Pyridoxine phosphate + Orthophosphate + 2 H2O (R05838, EC 2.6.99.2). Catalysed by pyridoxine 5-phosphate synthase: XAC29_00060.
7) Pyridoxine phosphate => Pyridoxal phosphate. Pyridoxine phosphate + Oxygen <=> Hydrogen peroxide + Pyridoxal phosphate (R00278, EC 1.4.3.5). Catalysed by pyridoxamine 5'-phosphate oxidase: XAC29_15305.

Further reactions
- O-Phospho-4-hydroxy-L-threonine => 4-Hydroxy-L-threonine. O-Phospho-4-hydroxy-L-threonine + H2O <=> 4-Hydroxy-L-threonine + Orthophosphate (R05086, EC 4.2.3.1). Catalysed by threonine synthase: XAC29_09170.
- Pyridoxal => Pyridoxal phosphate. ATP + Pyridoxal <=> ADP + Pyridoxal phosphate (R00174, EC 2.7.1.35). Catalysed by pyridoxine kinase: XAC29_07685.
- Pyridoxine <=> Pyridoxal. Pyridoxine + Oxygen <=> Pyridoxal + Hydrogen peroxide (R01711, EC 1.4.3.5). Catalysed by pyridoxamine 5'-phosphate oxidase: XAC29_15305.
- Pyridoxine => Pyridoxine phosphate. ATP + Pyridoxine <=> ADP + Pyridoxine phosphate (R01909, EC 2.7.1.35). Catalysed by pyridoxine kinase: XAC29_07685.
- Pyridoxamine phosphate => Pyridoxal phosphate. Pyridoxamine phosphate + H2O + Oxygen <=> Pyridoxal phosphate + Ammonia + Hydrogen peroxide (R00277, EC 1.4.3.5). Catalysed by pyridoxamine 5'-phosphate oxidase: XAC29_15305.
- Pyridoxamine <=> Pyridoxal. Pyridoxamine + H2O + Oxygen <=> Pyridoxal + Ammonia + Hydrogen peroxide (R01710, EC 1.4.3.5). Catalysed by pyridoxamine 5'-phosphate oxidase: XAC29_15305.
- Pyridoxamine => Pyridoxamine phosphate. ATP + Pyridoxamine <=> ADP + Pyridoxamine phosphate (R02493, EC 2.7.1.35). Catalysed by pyridoxine kinase: XAC29_07685.
